BnaA03g19560D targets
Brassica napus, PlantRegMap

Method: promoter motif matches that lie in conserved elements or pass the FunTFBS conservation filter

Targets with a functional binding site (FunTFBS) (87):
BnaA01g28260D, BnaA02g27550D, BnaA03g03740D, BnaA03g03750D, BnaA03g37240D, BnaA03g46050D, BnaA03g46510D, BnaA03g51010D, BnaA03g53250D, BnaA04g04510D, BnaA04g06090D, BnaA04g17140D, BnaA05g04330D, BnaA05g12640D, BnaA05g13850D, BnaA05g16090D, BnaA05g26030D, BnaA05g35510D, BnaA06g09010D, BnaA06g10320D, BnaA06g15280D, BnaA06g32460D, BnaA06g35550D, BnaA07g00070D, BnaA07g35640D,
BnaA08g14780D, BnaA09g19450D, BnaA09g21510D, BnaA09g21520D, BnaA09g24050D, BnaA09g24670D, BnaA09g28830D, BnaA09g30900D, BnaA09g33390D, BnaA09g33400D, BnaA09g45700D, BnaA09g45710D, BnaA10g00280D, BnaA10g05180D, BnaAnng05870D, BnaC01g38970D, BnaC01g44250D, BnaC02g03280D, BnaC02g20460D, BnaC02g31010D, BnaC02g42790D, BnaC03g01180D, BnaC03g04870D, BnaC03g40500D, BnaC03g43530D,
BnaC03g44650D, BnaC03g63230D, BnaC03g71960D, BnaC04g26840D, BnaC04g35530D, BnaC04g55000D, BnaC05g00370D, BnaC05g04530D, BnaC05g16860D, BnaC05g17690D, BnaC05g20420D, BnaC05g40060D, BnaC05g41030D, BnaC05g49760D, BnaC06g20280D, BnaC06g34390D, BnaC07g38780D, BnaC07g39620D, BnaC07g40540D, BnaC07g44880D, BnaC07g48190D, BnaC08g11670D, BnaC08g39820D, BnaC08g39830D, BnaC08g40050D,
BnaC09g01140D, BnaC09g04700D, BnaC09g04710D, BnaC09g10280D, BnaC09g13890D, BnaC09g16710D, BnaC09g22180D, BnaC09g28750D, BnaC09g28760D, BnaC09g52680D, BNACNNG02990D, BnaCnng03000D
